Organism: Ferrovibrio terrae K5, genome GCF_007197755.1 (Alphaproteobacteria); 8 of 10 orthologous groups of one pathway present.

- ThrA, Homoserine dehydrogenase (COG0460; EC 1.1.1.3): FNB15_RS15800 (WP_144069634.1, 439 aa)
  (1) L-homoserine + NAD(+) = L-aspartate 4-semialdehyde + NADH + H(+). (2) L-homoserine + NADP(+) = L-aspartate 4-semialdehyde + NADPH + H(+)
- MetC, Cystathionine gamma-synthase (COG0626; EC 2.5.1.48): FNB15_RS03660 (WP_144067405.1, 430 aa), FNB15_RS11145 (WP_144068770.1, 404 aa), FNB15_RS18035 (WP_144258047.1, 394 aa)
  O-succinyl-L-homoserine + L-cysteine = L,L-cystathionine + succinate + H(+)
- MET2, Homoserine O-acetyltransferase (COG2021; EC 2.3.1.31): FNB15_RS03825 (WP_144067435.1, 396 aa), FNB15_RS03880 (WP_144067444.1, 332 aa)
  L-homoserine + acetyl-CoA = O-acetyl-L-homoserine + CoA
- MET17, O-acetylhomoserine sulfhydrylase (COG2873; EC 2.5.1.49): FNB15_RS11805 (WP_144068889.1, 437 aa), FNB15_RS15575 (WP_144069592.1, 440 aa)
  O-acetyl-L-homoserine + methanethiol = L-methionine + acetate + H(+)
- MetE, Methionine synthase II (cobalamin-independent) (COG0620; EC 2.1.1.14): FNB15_RS07900 (WP_221932766.1, 344 aa), FNB15_RS12465 (WP_144069015.1, 370 aa)
  5-methyltetrahydropteroyltri-L-glutamate + L-homocysteine = tetrahydropteroyltri-L-glutamate + L-methionine
- MetH1, Methionine synthase I (cobalamin-dependent), methyltransferase domain (COG0646; EC 2.1.1.13): FNB15_RS20960 (WP_185973545.1, 360 aa)
  (6S)-5-methyl-5,6,7,8-tetrahydrofolate + L-homocysteine = (6S)-5,6,7,8-tetrahydrofolate + L-methionine
- MetH2, Methionine synthase I, cobalamin-binding domain (COG1410; EC 2.1.1.13): FNB15_RS13135 (WP_185973546.1, 901 aa)
  (6S)-5-methyl-5,6,7,8-tetrahydrofolate + L-homocysteine = (6S)-5,6,7,8-tetrahydrofolate + L-methionine
- MetK, S-adenosylmethionine synthetase (COG0192; EC 2.5.1.6): FNB15_RS08095 (WP_144068212.1, 404 aa)
  L-methionine + ATP + H2O = S-adenosyl-L-methionine + phosphate + diphosphate
Not found in this genome: MetA (COG1897), MetK2 (COG1812)

Pathway or system: Methionine biosynthesis.
